EMBL GEMs Algoriphagus halophilus DSM 15292: Arginine and proline metabolism
Organism: Algoriphagus halophilus DSM 15292
26 reactions and 27 genes.
The model file names no subsystems; reactions are grouped by the subsystem or pathway that their identifiers have in BiGG, VMH, KEGG or MetaCyc, so a group may be only a fragment of its pathway.

- N2-Acetyl-L-ornithine + H2O -> Acetate + Ornithine in the cytosol. Acetylornithine deacetylase (EC 3.5.1.16), encoded by WP_074224145.1.
- Carbamoyl phosphate + Ornithine <-> L-Citrulline + H+ + Phosphate in the cytosol. Ornithine carbamoyltransferase (EC 2.1.3.3), encoded by WP_074225164.1.
- L-Aspartate + ATP + L-Citrulline -> AMP + N(omega)-(L-Arginino)succinate + H+ + Diphosphate in the cytosol. Argininosuccinate synthase (EC 6.3.4.5), encoded by WP_074224141.1.
- N(omega)-(L-Arginino)succinate <-> L-Arginine + Fumarate in the cytosol. Argininosuccinate lyase (EC 4.3.2.1), encoded by WP_074224147.1.
- L-Arginine + H+ -> Agmatine + CO2 in the cytosol. Arginine decarboxylase (EC 4.1.1.19), encoded by WP_074223820.1.
- Ornithine -> Ammonium + L-Proline in the cytosol. Ornithine cyclodeaminase (EC 4.3.1.12), encoded by WP_074224051.1 or WP_074226312.1.
- FAD + L-Proline -> 1-Pyrroline-5-carboxylate + FADH2 + H+ in the cytosol. Proline dehydrogenase (EC 1.5.99.8), encoded by WP_074223409.1.
- 1-Pyrroline-5-carboxylate + 2 H2O + NAD+ -> L-Glutamate + H+ + NADH in the cytosol. 1-pyrroline-5-carboxylate dehydrogenase (EC 1.5.1.12), encoded by WP_074222862.1 or WP_074223409.1.
- Acetyl-CoA + L-Glutamate -> N-Acetyl-L-glutamate + CoA + H+ in the cytosol. N-acetylglutamate synthase (EC 2.3.1.1), encoded by WP_074224563.1 or WP_074225435.1.
- N-Acetyl-L-glutamate + ATP -> N-Acetyl-L-glutamyl 5-phosphate + ADP in the cytosol. Acetylglutamate kinase (EC 2.7.2.8), encoded by WP_074224144.1 or WP_074225437.1.
- N-Acetyl-L-glutamate 5-semialdehyde + NADP+ + Phosphate <-> N-Acetyl-L-glutamyl 5-phosphate + H+ + NADPH in the cytosol. N-acetyl-g-glutamyl-phosphate reductase (EC 1.2.1.38), encoded by WP_074224142.1 or WP_074225436.1.
- N2-Acetyl-L-ornithine + 2-Oxoglutarate <-> N-Acetyl-L-glutamate 5-semialdehyde + L-Glutamate in the cytosol. Acetylornithine transaminase (EC 2.6.1.11), encoded by WP_074224143.1 or WP_074224504.1 or WP_074226125.1.
- N-Acetyl-L-glutamate 5-semialdehyde + H2O -> Acetate + L-Glutamate 5-semialdehyde in the cytosol. N-acetylornithine deacetylase, encoded by WP_074224145.1.
- L-Glutamate 5-semialdehyde -> 1-Pyrroline-5-carboxylate + H+ + H2O in the cytosol. L-glutamate 5-semialdehyde dehydratase (spontaneous), spontaneous (no gene).
- 1-Pyrroline-5-carboxylate + 2 H+ + NADPH -> NADP+ + L-Proline in the cytosol. Pyrroline-5-carboxylate reductase (EC 1.5.1.2), encoded by WP_074223843.1.
- 1-Pyrroline-5-carboxylate + 2 H+ + NADH -> NAD+ + L-Proline in the cytosol. Pyrroline-5-carboxylate reductase(nadh) (EC 1.5.99.8), encoded by WP_074223843.1.
- ATP + L-Glutamate -> ADP + L-Glutamate 5-phosphate in the cytosol. Glutamate 5-kinase (EC 2.7.2.11), encoded by WP_074226383.1.
- L-Glutamate 5-phosphate + H+ + NADPH -> L-Glutamate 5-semialdehyde + NADP+ + Phosphate in the cytosol. Glutamate-5-semialdehyde dehydrogenase (EC 1.2.1.41), encoded by WP_074226382.1.
- L-Glutamate 5-phosphate + H+ + NADH -> L-Glutamate 5-semialdehyde + NAD+ + Phosphate in the cytosol. Glutamate 5 semialdehyde dehydrogenase (EC 1.2.1.41), encoded by WP_074226382.1.
- 2-Oxoglutarate + Ornithine -> L-Glutamate + L-Glutamate 5-semialdehyde in the cytosol. Ornithine transaminase (EC 2.6.1.13), encoded by WP_074224504.1.
- L-Arginine + H+ -> Agmatine + CO2 in the periplasm. Arginine decarboxylase (EC 4.1.1.19), no gene assigned.
- 2 ATP + L-Glutamine + H2O + Bicarbonate -> 2 ADP + Carbamoyl phosphate + L-Glutamate + 2 H+ + Phosphate in the cytosol. Carbamoyl-phosphate synthase (glutamine-hydrolysing) (EC 6.3.5.5), encoded by WP_074225463.1 or WP_074226899.1 or (WP_074223542.1 and WP_074226899.1) or (WP_074225463.1 and WP_074226899.1).
- 2-Oxoglutarate + Putrescine -> 4-Aminobutanal + L-Glutamate in the cytosol. Putrescine Transaminase (EC 2.6.1.82), encoded by WP_074224504.1.
- 4-Aminobutanal + H2O + NAD+ -> 4-Aminobutanoate + 2 H+ + NADH in the cytosol. Aminobutyraldehyde dehydrogenase (EC 1.2.1.3), encoded by WP_074226108.1.
- H2O + NAD+ + Succinic semialdehyde -> 2 H+ + NADH + Succinate in the cytosol. Succinate-semialdehyde dehydrogenase (NAD) (EC 1.2.1.24), encoded by WP_074226613.1.
- H2O + NADP+ + Succinic semialdehyde -> 2 H+ + NADPH + Succinate in the cytosol. Succinate-semialdehyde dehydrogenase (NADP) (EC 1.2.1.79), encoded by WP_074225432.1 or WP_074226613.1.

Genes: WP_074226108.1, WP_074224144.1, WP_074225437.1, WP_074224563.1, WP_074225435.1, WP_074224145.1, WP_074224143.1, WP_074224504.1, WP_074226125.1, WP_074224142.1, WP_074225436.1, WP_074223820.1, WP_074224147.1, WP_074224141.1, WP_074225463.1, WP_074226899.1, WP_074223542.1, WP_074226382.1, WP_074226383.1, WP_074225164.1, WP_074224051.1, WP_074226312.1, WP_074222862.1, WP_074223409.1, WP_074223843.1, WP_074226613.1, WP_074225432.1